Streptomycin biosynthesis - Tenacibaculum retecalamus
KEGG pathway trt00521
Organism: Tenacibaculum retecalamus (Prokaryotes > Bacteria > Bacteroidota > Tenacibaculum)
Derived from the reference map by orthology, which does not show that the pathway is active here.
Class: Metabolism > Biosynthesis of other secondary metabolites

Streptomycin is an aminocyclitol-aminoglycoside antibiotic produced by Streptomyces griseus. Streptomycin consists of aminocyclitol (streptidine), 6-deoxyhexose (streptose), and N-methyl-L-glucosamine moieties, which are formed by independent biosynthetic pathways. All of the moieties are derived from D-glucose. The streptidine moiety is synthesized via myo-inositol, which is then oxidized at C-1 and transaminated to give scyllo-inosamine. After phosphorylation, the compound is transamidinated by arginine. The same procedure is repeated at the C-3 position. The streptose moiety is made from D-glucose via a dTDP-glucose pathway. The exact biosynthetic route for the N-methyl-L-glucosamine moiety is unknown, though the biosynthetic gene cluster have been proposed.

dTDP-L-Rha biosynthesis, Glc-1P => dTDP-L-Rha (module M00793, complete in this genome):
(1) D-Glucose 1-phosphate => dTDP-glucose. dTTP + D-Glucose 1-phosphate <=> Diphosphate + dTDP-glucose (R02328, EC 2.7.7.24). Catalysed by glucose-1-phosphate thymidylyltransferase: rfbA (PG912_10815), PG912_00160.
(2) dTDP-glucose => dTDP-4-oxo-6-deoxy-D-glucose. dTDP-glucose <=> dTDP-4-oxo-6-deoxy-D-glucose + H2O (R06513, EC 4.2.1.46). Catalysed by dTDP-glucose 4,6-dehydratase: rfbB (PG912_10800).
(3) dTDP-4-oxo-6-deoxy-D-glucose <=> dTDP-4-dehydro-beta-L-rhamnose (R06514, EC 5.1.3.13). Catalysed by dTDP-4-dehydrorhamnose 3,5-epimerase: rfbC (PG912_10810).
(4) dTDP-4-dehydro-beta-L-rhamnose => dTDP-L-rhamnose. dTDP-L-rhamnose + NADP+ <=> dTDP-4-dehydro-beta-L-rhamnose + NADPH + H+ (R02777, EC 1.1.1.133). Catalysed by dTDP-4-dehydrorhamnose reductase: rfbD (PG912_10805).

Further reactions:
* D-Glucose 1-phosphate <=> D-Glucose 6-phosphate (R08639, EC 5.4.2.2). Catalysed by phosphoglucomutase: PG912_07210.

Compounds on the reference map, across all species:
D-Glucose; D-Glucose 6-phosphate; D-Glucose 1-phosphate; myo-Inositol; Streptomycin; dTDP-4-dehydro-beta-L-rhamnose; 2,4,6/3,5-Pentahydroxycyclohexanone; dTDP-glucose; Streptidine 6-phosphate; Streptomycin 6-phosphate; 1-Amino-1-deoxy-scyllo-inositol; Dihydrostreptomycin 6-phosphate; 1-Amino-1-deoxy-scyllo-inositol 4-phosphate; 1-Guanidino-1-deoxy-scyllo-inositol 4-phosphate; 1D-1-Guanidino-3-amino-1,3-dideoxy-scyllo-inositol; dTDP-L-rhamnose; dTDP-L-dihydrostreptose; 1D-myo-Inositol 3-phosphate; 1-Guanidino-1-deoxy-scyllo-inositol; 1D-1-Guanidino-1-deoxy-3-dehydro-scyllo-inositol; O-(1->4)-alpha-L-Dihydrostreptosyl-streptidine 6-phosphate; NDP-N-methyl-L-glucosamine; N1-Amidinostreptamine 6-phosphate; dTDP-4-oxo-6-deoxy-D-glucose

Modules complete in this genome:
* dTDP-L-Rha biosynthesis, Glc-1P => dTDP-L-Rha (M00793)

Related pathways:
* Polyketide sugar unit biosynthesis
